Organism: Sulfurimonas marina. Proteins placed by automatic annotation (unreviewed entries).

Sub-pathway: thiamine diphosphate from thiamine phosphate
Step 1 of 1: thiamine-phosphate kinase (EC 2.7.4.16). Genes: thiL (FJR03_05380, A0A7M1AUU5)
  thiamine phosphate + ATP = thiamine diphosphate + ADP [RHEA:15913]

Not placed at a step:
Member: phosphomethylpyrimidine synthase (EC 4.1.99.17). Genes: thiC (FJR03_03560, A0A7M1ATW8)
  5-amino-1-(5-phospho-beta-D-ribosyl)imidazole + S-adenosyl-L-methionine = 4-amino-2-methyl-5-(phosphooxymethyl)pyrimidine + CO + 5'-deoxyadenosine + formate + L-methionine + 3 H(+) [RHEA:24840]
Member: thiazole synthase (EC 2.8.1.10). Genes: thiG (FJR03_00795, A0A7M3V9C5)
  [ThiS sulfur-carrier protein]-C-terminal-Gly-aminoethanethioate + 2-iminoacetate + 1-deoxy-D-xylulose 5-phosphate = [ThiS sulfur-carrier protein]-C-terminal Gly-Gly + 2-[(2R,5Z)-2-carboxy-4-methylthiazol-5(2H)-ylidene]ethyl phosphate + 2 H2O + H(+) [RHEA:26297]

Pathway: thiamine diphosphate biosynthesis (cofactor biosynthesis) in Sulfurimonas marina.
